AGORA2 Clostridium perfringens WAL 14572: Glycine, serine, alanine, and threonine metabolism
Organism: Clostridium perfringens WAL 14572
14 reactions and 21 genes.

1. aspartate-semialdehyde dehydrogenase, EC 1.2.1.11
   L-Aspartate 4-semialdehyde + NADP+ + phosphate ⇌ 4-Phospho-L-aspartate + H+ + NADPH  (cytosol)
   Genes: 742739.3.1568_2.peg

2. aspartate kinase, EC 2.7.2.4
   L-aspartate + ATP ⇌ 4-Phospho-L-aspartate + ADP  (cytosol)
   Genes: 742739.3.1342.peg

3. Choline sulfate sulfohydrolase, EC 3.1.6.6
   Choline sulfate + H2O → Choline + H+ + sulfate  (cytosol)
   Genes: HMPREF9476_RS14405

4. choline dehydrogenase, EC 1.1.1.-, 1.1.1.1
   Choline + NAD+ → betaine aldehyde + H+ + NADH  (cytosol)
   Genes: WP_003474541.1 or I6G60_RS11990 [WP_003455712.1] or HMPREF9476_RS12750 or HMPREF9476_RS09945 or WP_003479523.1 or WP_003478863.1

5. glycine cleavage complex, EC 2.1.2.10
   S-Aminomethyldihydrolipoylprotein + 5,6,7,8-Tetrahydrofolate → Dihydrolipolprotein + 5,10-Methylenetetrahydrofolate + Ammonium  (cytosol)
   Genes: WP_003461485.1 or HMPREF9476_RS00525

6. 3-Phospho-D-glycerateNAD+ 2-oxidoreductase, EC 1.1.1.95
   3-Phospho-D-glycerate + NAD+ ⇌ 3-phosphonatooxypyruvate(3-) + H+ + NADH  (cytosol)
   Genes: 742739.3.2948.peg

7. Phosphoserine Transaminase, EC 2.6.1.52
   3-phosphonatooxypyruvate(3-) + L-glutamate → 2-Oxoglutarate + O-Phospho-L-serine  (cytosol)

8. Phosphoserine Phosphatase (L-Serine), EC 3.1.3.3
   H2O + O-Phospho-L-serine → phosphate + L-serine  (cytosol)
   Genes: 742739.3.1721_4.peg or 742739.3.2892_4.peg or 742739.3.2899_4.peg or 742739.3.832_4.peg

9. L-Serine hydro-lyase (adding homocysteine)
   Hydrogen sulfide + L-serine → L-cysteine + H2O  (cytosol)
   Genes: HMPREF9476_RS13610

10. glycine hydroxymethyltransferase
   L-serine + 5,6,7,8-Tetrahydrofolate → Glycine + H2O + 5,10-Methylenetetrahydrofolate  (cytosol)
   Genes: 742739.3.1593.peg

11. Glycine N-Methyltransferase, EC 2.1.1.156, 2.1.1.162, 2.1.1.20
   S-Adenosyl-L-methionine + Glycine → S-Adenosyl-L-homocysteine + H+ + Sarcosine  (cytosol)

12. sarcosine oxidase, EC 1.5.3.1
   H2O + O2 + Sarcosine → formaldehyde + Glycine + Hydrogen peroxide  (cytosol)
   Genes: HMPREF9476_RS09205 and unknown gene

13. serine-pyruvate aminotransferase, EC 2.6.1.51
   Pyruvate + L-serine ⇌ L-alanine + 3-hydroxypyruvate  (cytosol)
   Genes: HMPREF9476_RS14600 and unknown gene

14. L-Threonine Deaminase, EC 4.3.1.19
   L-threonine → 2-Oxobutanoate + Ammonium  (cytosol)
   Genes: 742739.3.819_2.peg

Genes: 742739.3.1568_2.peg, 742739.3.1342.peg, WP_003474541.1, I6G60_RS11990, HMPREF9476_RS12750, HMPREF9476_RS09945, WP_003479523.1, WP_003478863.1, HMPREF9476_RS14405, HMPREF9476_RS13610, WP_003461485.1, HMPREF9476_RS00525, 742739.3.1593.peg, 742739.3.2948.peg, 742739.3.1721_4.peg, 742739.3.2892_4.peg, 742739.3.2899_4.peg, 742739.3.832_4.peg, HMPREF9476_RS09205, HMPREF9476_RS14600, 742739.3.819_2.peg